Carbon fixation pathways in prokaryotes - Neisseria macacae
KEGG pathway nmb00720
Organism: Neisseria macacae (Prokaryotes > Bacteria > Betaproteobacteria > Neisseria)
Projected from a reference pathway through KEGG orthologs, so not all of it need apply to this organism.
Only part of this genome's gene assignments is listed here.
Class: Metabolism > Energy metabolism

Carbon fixation is an important pathway for autotrophs living in various environments. Plants and cyanobacteria fix CO2 as organic compounds using solar energy mainly by the reductive pentose phosphate cycle (also called Calvin cycle, Calvin-Benson cycle, or Calvin-Benson-Bassham cycle). There are, at least, five additional carbon fixation pathways known to exist in autotrophic bacteria and archaea, which differ in reducing compounds, energy source, and oxygen sensitivity of enzymes. (i) The reductive citric acid cycle (Arnon-Buchanan cycle) is found in microaerophiles and anaerobes, such as green sulfur bacteria. In one complete turn of this cycle, four molecules of CO2 are fixed by the enzymes that are sensitive to oxygen, resulting in the production of one molecule of oxaloacetate, which is itself an intermediate of the cycle. (ii) The reductive acetyl-CoA pathway (Wood-Ljungdahl pathway) is found in strictly anaerobic bacteria and archaea (Proteobacteria, Planctomycetes, Spirochaetes, and Euryarchaeota), some of which are methane-forming. A bifunctional enzyme, carbon monoxide dehydrogenase/acetyl-CoA synthase, catalyzes the reactions from CO2 to CO and from CO2 to a methyl group, and then to generate acetyl-CoA. (iii) The 3-hydroxypropionate bicycle is found in some green non-sulphur bacteria of the family Chloroflexaceae. In one complete turn of this bicycle, three molecules of bicarbonate are converted into one molecule of pyruvate. In addition, this bicycle provides the secondary benefit of useful intermediates for biosynthesis: acetyl-CoA, glyoxylate, and succinyl-CoA. (iv) The hydroxypropionate-hydroxybutyrate cycle is found in aerobic Crenarchaeota, Acidianus, Metallosphaera, and Sulfolobales. Some of the intermediates and the carboxylation reactions are the same as in the 3-hydroxypropionate bicycle. One complete turn of this cycle generates two molecules of acetyl-CoA, one of which is reutilized in the the cycle and the other is removed for cell material biosynthesis. (v) The dicarboxylate-hydroxybutyrate cycle was named after its intermediates: succinate (a kind of dicarboxylate) and hydroxybutyrate. This cycle has been found only in Ignicoccus hospitals, a strictly anaerobic hyperthermophilic archaea. Recent genome study suggests that this cycle may exist in Desulfurococcales (to which Ignicoccus belongs) and Thermoproteales (a taxon close to the origin of archaea). The first half of the cycle, from acetyl-CoA to succinate-CoA, corresponds to the reductive citric acid cycle and the latter half of the cycle, from succinate-CoA to two molecules of acetyl-CoA, corresponds to the hydroxypropionate-hydroxybutyrate cycle.

Phosphate acetyltransferase-acetate kinase pathway, acetyl-CoA => acetate (module M00579, complete in this genome):
(1) Acetyl-CoA <=> Acetyl phosphate. Acetyl-CoA + Orthophosphate <=> CoA + Acetyl phosphate (R00230, EC 2.3.1.8). Catalysed by phosphate acetyltransferase: pta (MON40_09420).
(2) Acetyl phosphate <=> Acetate. ATP + Acetate <=> ADP + Acetyl phosphate (R00315, EC 2.7.2.1). Catalysed by acetate kinase: MON40_01925, MON40_02775.

Reductive citrate cycle (Arnon-Buchanan cycle) (module M00173, partly present):
(1) Acetyl-CoA => Pyruvate. Reaction R01196 or R10866.
(2) Pyruvate => Phosphoenolpyruvate. ATP + Pyruvate + H2O <=> AMP + Phosphoenolpyruvate + Orthophosphate (R00199, EC 2.7.9.2). Catalysed by pyruvate, water dikinase: MON40_01105, ppsA (MON40_03940).
(3) Phosphoenolpyruvate => Oxaloacetate. Orthophosphate + Oxaloacetate <=> H2O + Phosphoenolpyruvate + CO2 (R00345, EC 4.1.1.31). Catalysed by phosphoenolpyruvate carboxylase: ppc (MON40_01205).
(4) Oxaloacetate => (S)-Malate. (S)-Malate + NAD+ <=> Oxaloacetate + NADH + H+ (R00342, EC 1.1.1.37). Catalysed by malate dehydrogenase: MON40_05400.
(5) (S)-Malate <=> Fumarate. (S)-Malate <=> Fumarate + H2O (R01082, EC 4.2.1.2). Catalysed by fumarate hydratase, class I: MON40_09910; fumarate hydratase, class II: fumC (MON40_09415).
(6) Fumarate <=> Succinate. Quinone + Succinate <=> Hydroquinone + Fumarate (R02164, EC 1.3.5.1). Catalysed by succinate dehydrogenase flavoprotein subunit: sdhA (MON40_05030); succinate dehydrogenase iron-sulfur subunit: MON40_05035; succinate dehydrogenase cytochrome b subunit: sdhC (MON40_05020); succinate dehydrogenase membrane anchor subunit: sdhD (MON40_05025).
(7) Succinate => Succinyl-CoA. ATP + Succinate + CoA <=> ADP + Orthophosphate + Succinyl-CoA (R00405, EC 6.2.1.5). Catalysed by succinyl-CoA synthetase alpha subunit: sucD (MON40_05080); succinyl-CoA synthetase beta subunit: sucC (MON40_05075).
(8) Succinyl-CoA => 2-Oxoglutarate. Reaction R01197.
(9) 2-Oxoglutarate => Isocitrate. Isocitrate + NADP+ <=> 2-Oxoglutarate + CO2 + NADPH + H+ (R00267, EC 1.1.1.42). Catalysed by isocitrate dehydrogenase: MON40_09795.
(10) Isocitrate => cis-Aconitate. Isocitrate <=> cis-Aconitate + H2O (R01900, EC 4.2.1.3). Catalysed by aconitate hydratase 2 / 2-methylisocitrate dehydratase: acnB (MON40_04265).
(11) cis-Aconitate => Citrate. Citrate <=> cis-Aconitate + H2O (R01325, EC 4.2.1.3). Catalysed by aconitate hydratase 2 / 2-methylisocitrate dehydratase: acnB.
(12) Citrate => (3S)-Citryl-CoA. Reaction R01322.
(13) (3S)-Citryl-CoA => Oxaloacetate + Acetyl-CoA. Reaction R00354.

Further reactions:
* Acetyl-CoA => Malonyl-CoA. ATP + Acetyl-CoA + HCO3- <=> ADP + Orthophosphate + Malonyl-CoA (R00742, EC 6.4.1.2). Catalysed by acetyl-CoA carboxylase, biotin carboxylase subunit: accC (MON40_02250); acetyl-CoA carboxylase carboxyl transferase subunit alpha: MON40_08340; acetyl-CoA carboxylase carboxyl transferase subunit beta: accD (MON40_10750); acetyl-CoA carboxylase biotin carboxyl carrier protein: accB (MON40_02240).
* Formate + Tetrahydrofolate => 10-Formyltetrahydrofolate. Tetrahydrofolate + Formate + ATP <=> ADP + Orthophosphate + 10-Formyltetrahydrofolate (R00943, EC 6.3.4.3). Catalysed by formate--tetrahydrofolate ligase: MON40_10920.
* 10-Formyltetrahydrofolate => 5,10-Methenyltetrahydrofolate. 5,10-Methenyltetrahydrofolate + H2O <=> 10-Formyltetrahydrofolate + H+ (R01655, EC 3.5.4.9). Catalysed by methylenetetrahydrofolate dehydrogenase (NADP+) / methenyltetrahydrofolate cyclohydrolase: folD (MON40_00150).
* 5,10-Methenyltetrahydrofolate => 5,10-Methylenetetrahydrofolate. 5,10-Methylenetetrahydrofolate + NADP+ <=> 5,10-Methenyltetrahydrofolate + NADPH (R01220, EC 1.5.1.5). Catalysed by methylenetetrahydrofolate dehydrogenase (NADP+) / methenyltetrahydrofolate cyclohydrolase: folD.
* 5,10-Methylenetetrahydrofolate => 5-Methyltetrahydrofolate. 5-Methyltetrahydrofolate + NAD+ <=> 5,10-Methylenetetrahydrofolate + NADH + H+ (R07168, EC 1.5.1.54). Catalysed by methylenetetrahydrofolate reductase (NADH): metF (MON40_08415).

Modules complete in this genome:
* Phosphate acetyltransferase-acetate kinase pathway, acetyl-CoA => acetate (M00579)
